Pathway: Propanoate metabolism - Hordeum vulgare subsp. vulgare (domesticated barley)
KEGG pathway hvg00640
Organism: Hordeum vulgare subsp. vulgare (domesticated barley) (Eukaryotes > Plants > Monocots > Grass family)
Genes are placed on KEGG's reference pathway by orthology. The organism may not use every step.
Class: Metabolism > Carbohydrate metabolism

Malonate semialdehyde pathway, propanoyl-CoA => acetyl-CoA (module M00013, partly present)
1) Propanoyl-CoA <=> Propenoyl-CoA. Propanoyl-CoA + Oxygen <=> Propenoyl-CoA + Hydrogen peroxide (R12356, EC 1.3.3.6). Catalysed by acyl-CoA oxidase: 123407389, 123413442, 123413492, 123413639, 123426429.
2) Propenoyl-CoA <=> 3-Hydroxypropionyl-CoA. 3-Hydroxypropionyl-CoA <=> Propenoyl-CoA + H2O (R03045, EC 4.2.1.17). Catalysed by enoyl-CoA hydratase: 123448810.
3) 3-Hydroxypropionyl-CoA => 3-Hydroxypropanoate. 3-Hydroxypropanoate + CoA <=> 3-Hydroxypropionyl-CoA + H2O (R03158, EC 3.1.2.4). Catalysed by 3-hydroxyisobutyryl-CoA hydrolase: 123407481, 123435849.
4) 3-Hydroxypropanoate <=> 3-Oxopropanoate. 3-Hydroxypropanoate + NAD+ <=> 3-Oxopropanoate + NADH + H+ (R01608, EC 1.1.1.59). Catalysed by 3-hydroxyisobutyrate/3-hydroxypropionate dehydrogenase: 123411372.
5) 3-Oxopropanoate => Acetyl-CoA. 3-Oxopropanoate + CoA + NAD+ <=> Acetyl-CoA + CO2 + NADH + H+ (R00705, EC 1.2.1.18, 1.2.1.27). Catalysed by malonate-semialdehyde dehydrogenase (acetylating) / methylmalonate-semialdehyde dehydrogenase: 123427944. Alternatively: 3-Oxopropanoate + CoA + NADP+ <=> Acetyl-CoA + CO2 + NADPH + H+ (R00706, EC 1.2.1.18). Catalysed by malonate-semialdehyde dehydrogenase (acetylating) / methylmalonate-semialdehyde dehydrogenase: 123427944.

Further reactions
  (2S,3R)-3-Hydroxybutane-1,2,3-tricarboxylate <=> Succinate. (2S,3R)-3-Hydroxybutane-1,2,3-tricarboxylate <=> Pyruvate + Succinate (R00409, EC 4.1.3.30). Catalysed by isocitrate/methylisocitrate lyase: 123429919.
  Propanoyl-CoA <=> Propionyladenylate. Propionyladenylate + CoA <=> AMP + Propanoyl-CoA (R00926, EC 6.2.1.1). Catalysed by acetyl-CoA synthetase: 123401074, 123426617.
  Propionyladenylate <=> Propanoate. ATP + Propanoate <=> Diphosphate + Propionyladenylate (R01354, EC 6.2.1.1). Catalysed by acetyl-CoA synthetase: 123401074, 123426617.
  Thiamin diphosphate + 2-Oxobutanoate => 2-(alpha-Hydroxypropyl)thiamine diphosphate. 2-Oxobutanoate + Thiamin diphosphate <=> 2-(alpha-Hydroxypropyl)thiamine diphosphate + CO2 (R10996, EC 1.2.4.4). Catalysed by 2-oxoisovalerate dehydrogenase E1 component subunit alpha: 123395411; 2-oxoisovalerate dehydrogenase E1 component subunit beta: 123397335, 123404000, 123405027.
  2-(alpha-Hydroxypropyl)thiamine diphosphate + Enzyme N6-(lipoyl)lysine <=> Enzyme N6-(S-propyldihydrolipoyl)lysine + Thiamin diphosphate (R10997, EC 1.2.4.4). Catalysed by 2-oxoisovalerate dehydrogenase E1 component subunit alpha: 123395411; 2-oxoisovalerate dehydrogenase E1 component subunit beta: 123397335, 123404000, 123405027.
  Enzyme N6-(S-propyldihydrolipoyl)lysine => Enzyme N6-(dihydrolipoyl)lysine + Propanoyl-CoA. Propanoyl-CoA + Enzyme N6-(dihydrolipoyl)lysine <=> CoA + Enzyme N6-(S-propyldihydrolipoyl)lysine (R10998, EC 2.3.1.168). Catalysed by 2-oxoisovalerate dehydrogenase E2 component (dihydrolipoyl transacylase): 123424557.
  Enzyme N6-(dihydrolipoyl)lysine => Enzyme N6-(lipoyl)lysine. Enzyme N6-(dihydrolipoyl)lysine + NAD+ <=> Enzyme N6-(lipoyl)lysine + NADH + H+ (R07618, EC 1.8.1.4). Catalysed by dihydrolipoyl dehydrogenase: 123409249, 123426077, 123426241.
  Acetyl-CoA => Malonyl-CoA. ATP + Acetyl-CoA + HCO3- <=> ADP + Orthophosphate + Malonyl-CoA (R00742, EC 6.4.1.2). Catalysed by acetyl-CoA carboxylase / biotin carboxylase 1: 123424503, 123445470, 123453190.
  Malonyl-CoA => Acetyl-CoA. Malonyl-CoA <=> Acetyl-CoA + CO2 (R00233, EC 4.1.1.9). Catalysed by malonyl-CoA decarboxylase: 123397254.
  (S)-Methylmalonate semialdehyde => Propanoyl-CoA. (S)-Methylmalonate semialdehyde + CoA + NAD+ <=> Propanoyl-CoA + CO2 + NADH + H+ (R00935, EC 1.2.1.27). Catalysed by malonate-semialdehyde dehydrogenase (acetylating) / methylmalonate-semialdehyde dehydrogenase: 123427944.
  Succinate <=> Succinyl-CoA. GTP + Succinate + CoA <=> GDP + Orthophosphate + Succinyl-CoA (R00432, EC 6.2.1.4). Catalysed by succinyl-CoA synthetase alpha subunit: 123425576; succinyl-CoA synthetase beta subunit: 123401334.
  2-Hydroxybutanoic acid <=> 2-Oxobutanoate. 2-Hydroxybutanoic acid + NAD+ <=> 2-Oxobutanoate + NADH + H+ (R01000, EC 1.1.1.27). Catalysed by L-lactate dehydrogenase: 123402652, 123412194, 123429337.
